Organism: Ricinus communis
Source: PlantRegMap
Method: promoter scan with the factor's binding motif, no further support

Genes with the motif in their promoter (687):
29848.t000106, 30099.t000002, 29904.t000013, 43700.t000001, 30129.t000025, 27543.t000003, 31921.t000001, 29917.t000056, 30221.t000027, 29813.t000033, 32414.t000002, 30028.t000003, 31814.t000001, 30174.t000210, 30170.t000581, 28226.t000024, 27473.t000001, 30204.t000013, 30131.t000232, 31230.t000001, 30170.t000126, 30026.t000053, 29827.t000107, 30174.t000306, 29889.t000177,
29933.t000007, 30128.t000199, 29673.t000013, 28633.t000002, 39726.t000001, 28193.t000004, 30147.t000687, 29999.t000010, 35462.t000001, 29706.t000039, 29771.t000002, 30147.t000526, 34783.t000002, 29568.t000017, 29822.t000026, 29726.t000150, 30131.t000251, 29589.t000011, 30147.t000117, 35504.t000002, 30027.t000037, 29706.t000062, 29728.t000038, 29804.t000048, 50352.t000001,
29807.t000019, 29739.t000029, 30128.t000208, 29967.t000006, 30131.t000061, 29651.t000007, 32281.t000001, 36209.t000001, 29827.t000043, 30008.t000024, 29004.t000004, 29939.t000026, 30147.t000132, 28324.t000001, 55479.t000003, 30143.t000024, 29847.t000001, 30170.t000802, 29854.t000011, 30147.t000235, 30174.t000506, 29686.t000015, 30147.t000786, 29783.t000013, 27613.t000036,
30169.t000278, 30147.t000298, 28747.t000001, 30190.t000266, 29933.t000069, 30137.t000013, 29706.t000034, 29737.t000055, 35658.t000001, 30078.t000110, 29737.t000050, 29848.t000178, 29932.t000010, 30586.t000001, 29804.t000083, 29629.t000026, 42682.t000001, 30128.t000497, 34811.t000003, 28962.t000003, 31580.t000001, 29788.t000011, 28205.t000002, 28076.t000012, 53473.t000001,
29801.t000131, 30170.t000755, 31184.t000001, 28973.t000001, 30169.t000082, 29917.t000093, 56747.t000002, 30076.t000169, 29917.t000010, 30190.t000231, 27504.t000009, 29646.t000006, 28883.t000001, 30064.t000020, 29625.t000031, 32769.t000001, 30138.t000156, 29648.t000069, 41420.t000001, 29677.t000002, 29647.t000030, 29654.t000003, 29633.t000004, 30174.t000245, 29692.t000025,
29684.t000019, 30131.t000186, 29822.t000125, 30138.t000128, 29801.t000123, 34079.t000001, 30076.t000248, 33384.t000001, 28726.t000003, 30170.t000517, 27894.t000027, 28166.t000012, 30010.t000023, 30174.t000057, 30148.t000039, 32463.t000004, 28606.t000004, 42687.t000001, 28842.t000026, 29748.t000006, 46845.t000001, 29703.t000079, 29673.t000030, 30190.t000445, 30147.t000230,
28623.t000012, 29680.t000080, 29780.t000034, 29851.t000052, 47581.t000001, 51960.t000002, 28694.t000010, 30005.t000052, 30072.t000033, 30073.t000088, 33005.t000003, 30128.t000140, 30174.t000404, 29612.t000005, 30715.t000001, 29932.t000033, 29983.t000089, 29966.t000011, 29640.t000010, 29770.t000002, 30015.t000003, 30190.t000088, 29904.t000127, 30190.t000272, 28226.t000016,
56116.t000001, 29739.t000017, 29801.t000031, 60299.t000002, 30226.t000010, 30170.t000753, 29929.t000072, 30076.t000146, 29994.t000019, 27835.t000001, 30193.t000010, 29933.t000005, 34009.t000002, 30143.t000009, 30005.t000007, 30138.t000236, 29822.t000014, 29693.t000070, 29726.t000185, 29955.t000001, 30073.t000031, 27893.t000001, 29822.t000169, 29929.t000134, 30169.t000201,
30114.t000027, 28720.t000001, 30120.t000012, 33161.t000002, 29994.t000018, 44672.t000001, 30026.t000080, 30068.t000039, 29739.t000141, 29005.t000002, 50378.t000001, 30055.t000055, 30089.t000028, 31440.t000001, 30190.t000547, 30521.t000001, 30170.t000191, 30801.t000001, 30147.t000564, 29889.t000113, 31422.t000002, 29784.t000011, 38208.t000001, 54757.t000002, 29950.t000041,
33034.t000001, 30169.t000148, 32294.t000001, 30045.t000022, 38390.t000002, 33114.t000001, 30114.t000006, 30174.t000551, 29439.t000008, 29729.t000045, 30128.t000414, 29742.t000046, 29669.t000019, 28180.t000017, 29765.t000035, 34920.t000002, 34060.t000002, 33309.t000002, 30146.t000150, 29686.t000014, 30170.t000766, 30099.t000024, 29907.t000015, 29917.t000072, 29070.t000009,
39047.t000001, 43215.t000001, 29805.t000052, 57238.t000002, 29693.t000110, 34009.t000001, 28738.t000005, 29706.t000010, 29840.t000020, 29599.t000007, 29841.t000070, 29333.t000010, 29729.t000015, 29804.t000069, 31135.t000001, 30174.t000077, 32299.t000001, 29783.t000010, 29844.t000027, 31256.t000001, 29908.t000085, 28196.t000010, 32164.t000002, 29841.t000180, 29635.t000004,
29811.t000016, 29827.t000130, 32823.t000001, 29835.t000025, 29969.t000013, 31184.t000002, 29908.t000232, 30147.t000733, 30147.t000299, 28543.t000017, 28748.t000012, 30170.t000066, 29729.t000126, 29799.t000017, 30170.t000518, 35462.t000002, 29841.t000092, 29673.t000031, 34574.t000001, 30170.t000642, 30055.t000061, 29801.t000053, 29983.t000166, 32511.t000002, 29739.t000152,
30189.t000030, 28875.t000001, 32492.t000002, 33144.t000001, 30128.t000196, 29967.t000005, 35149.t000001, 59552.t000001, 29634.t000073, 50975.t000001, 29680.t000088, 29912.t000103, 29686.t000033, 29785.t000041, 29726.t000137, 30174.t000322, 29908.t000140, 28333.t000015, 28842.t000023, 30174.t000125, 30178.t000005, 30174.t000277, 29929.t000274, 29820.t000047, 30131.t000121,
30170.t000210, 30147.t000219, 37784.t000001, 31632.t000003, 29932.t000008, 30128.t000095, 29835.t000026, 30170.t000772, 29950.t000040, 29634.t000089, 28883.t000013, 29330.t000003, 28976.t000006, 29844.t000215, 29929.t000022, 27394.t000001, 30101.t000015, 30138.t000043, 30101.t000014, 29908.t000206, 30073.t000037, 29728.t000052, 29912.t000012, 27985.t000045, 30128.t000243,
30174.t000056, 29333.t000053, 29776.t000019, 27887.t000002, 29889.t000132, 30131.t000258, 30174.t000156, 43328.t000001, 30147.t000502, 29908.t000116, 29912.t000102, 29908.t000204, 30190.t000335, 29648.t000029, 30068.t000016, 29900.t000030, 30169.t000202, 33264.t000002, 29883.t000047, 29842.t000053, 29703.t000016, 29847.t000005, 30170.t000771, 29629.t000079, 30128.t000222,
29736.t000064, 30073.t000086, 30076.t000112, 29929.t000287, 35805.t000002, 29576.t000006, 29990.t000005, 30073.t000023, 27887.t000003, 30128.t000289, 28580.t000003, 29912.t000147, 34714.t000003, 30204.t000049, 30147.t000768, 35123.t000001, 28644.t000011, 30076.t000172, 29739.t000172, 29669.t000003, 29942.t000012, 29158.t000005, 32604.t000001, 29991.t000026, 28670.t000004,
29647.t000061, 29955.t000022, 27571.t000004, 29693.t000086, 29912.t000118, 28543.t000007, 30773.t000002, 40757.t000001, 30073.t000087, 30169.t000193, 30024.t000025, 30064.t000013, 29739.t000104, 33987.t000001, 30190.t000126, 28823.t000001, 30204.t000063, 30147.t000421, 29974.t000011, 30054.t000031, 29666.t000060, 31867.t000001, 29889.t000025, 29017.t000003, 29726.t000154,
33005.t000002, 30174.t000089, 30138.t000042, 29955.t000021, 34920.t000003, 29851.t000059, 29726.t000168, 27950.t000003, 29729.t000009, 29991.t000002, 29761.t000010, 30147.t000710, 29589.t000072, 29883.t000029, 29830.t000065, 27970.t000003, 28492.t000013, 30169.t000330, 30073.t000006, 29212.t000011, 44217.t000001, 29739.t000153, 29729.t000127, 29814.t000016, 30204.t000060,
29842.t000128, 30128.t000361, 60473.t000003, 29815.t000015, 29726.t000098, 27389.t000002, 27914.t000005, 30068.t000158, 29739.t000061, 27550.t000002, 30128.t000491, 29851.t000144, 30076.t000014, 28854.t000002, 29762.t000012, 29729.t000118, 29751.t000076, 30170.t000204, 29820.t000049, 28330.t000001, 30613.t000001, 29588.t000023, 39047.t000002, 29681.t000026, 30169.t000200,
31725.t000001, 29973.t000021, 29841.t000016, 34238.t000001, 29983.t000135, 28774.t000002, 30170.t000232, 30169.t000230, 27916.t000003, 28226.t000025, 28470.t000013, 29804.t000031, 47882.t000002, 28193.t000011, 30170.t000611, 30170.t000687, 29970.t000004, 29869.t000023, 30190.t000230, 30068.t000089, 42335.t000001, 30190.t000397, 30106.t000025, 30054.t000021, 29751.t000124,
29598.t000011, 28226.t000015, 30059.t000008, 29820.t000048, 30170.t000605, 30393.t000001, 29637.t000010, 45450.t000001, 30190.t000173, 56647.t000002, 30060.t000015, 30147.t000131, 30147.t000045, 30169.t000277, 30128.t000106, 30111.t000032, 27985.t000004, 29703.t000027, 27446.t000004, 29693.t000031, 28166.t000006, 32988.t000001, 29726.t000103, 29851.t000020, 27894.t000001,
29647.t000069, 29841.t000141, 30131.t000004, 30076.t000050, 28320.t000059, 30073.t000105, 29908.t000231, 27744.t000005, 29841.t000013, 29966.t000010, 29738.t000044, 28827.t000008, 27384.t000002, 27964.t000021, 28725.t000017, 30131.t000188, 29823.t000011, 29948.t000021, 27490.t000001, 28592.t000018, 30073.t000026, 30182.t000005, 30634.t000002, 30204.t000051, 29908.t000036,
30564.t000001, 30065.t000027, 30155.t000012, 29661.t000051, 28880.t000001, 29601.t000015, 29762.t000030, 30076.t000216, 52479.t000001, 55548.t000001, 30174.t000147, 28748.t000011, 30128.t000470, 29579.t000012, 27935.t000003, 50352.t000002, 29765.t000033, 30170.t000580, 28093.t000009, 30204.t000015, 30147.t000113, 31632.t000002, 30170.t000512, 29929.t000092, 34735.t000004,
30169.t000189, 29804.t000057, 30026.t000062, 30147.t000779, 29729.t000120, 28582.t000007, 29647.t000108, 29799.t000025, 29599.t000005, 29986.t000035, 29790.t000031, 29813.t000027, 30147.t000584, 30147.t000383, 28226.t000017, 29912.t000187, 30147.t000015, 29948.t000029, 30190.t000180, 30075.t000012, 30128.t000149, 29598.t000012, 29701.t000022, 30147.t000121, 29813.t000068,
33188.t000001, 29844.t000066, 29727.t000002, 60473.t000002, 29907.t000016, 27442.t000002, 30190.t000024, 30170.t000428, 29216.t000011, 29739.t000083, 30190.t000556, 30189.t000034, 29917.t000073, 30147.t000342, 30131.t000043, 30190.t000464, 29948.t000027, 32146.t000002, 27574.t000008, 30039.t000006, 30146.t000072, 29799.t000020, 29646.t000036, 30074.t000080, 30138.t000089,
28641.t000001, 31262.t000001, 33010.t000002, 29412.t000002, 29904.t000100, 30131.t000166, 35292.t000001, 27373.t000001, 29851.t000012, 29863.t000011, 53882.t000001, 29832.t000009, 30147.t000314, 28829.t000005, 29738.t000023, 30190.t000082, 29680.t000092, 33510.t000001, 29709.t000039, 50568.t000001, 42000.t000002, 35193.t000001, 29908.t000236, 30128.t000391, 30889.t000001,
30190.t000572, 29496.t000002, 27567.t000004, 28748.t000005, 29648.t000083, 29693.t000021, 27654.t000003, 28348.t000001, 31171.t000001, 29765.t000032, 28842.t000022, 34009.t000003, 29792.t000014, 27894.t000030, 35196.t000002, 35908.t000001, 29647.t000086, 30147.t000763, 30147.t000620, 29742.t000031, 29757.t000018, 29986.t000048, 29885.t000002, 29929.t000119, 27426.t000004,
29805.t000053, 32795.t000002, 32511.t000001, 30146.t000047, 32464.t000001, 29168.t000008, 29983.t000151, 52719.t000001, 29842.t000109, 30147.t000697, 30147.t000211, 30072.t000007

Regulon: 30170.t000280 targets
